One subsystem of KBase model GCF_000349945.1, a genome-scale metabolic model of Azoarcus sp. KH32C: 70 reactions and 62 genes.
The model file names no subsystems; reactions are grouped by the subsystem or pathway that their identifiers have in BiGG, VMH, KEGG or MetaCyc, so a group may be only a fragment of its pathway.

1. Transport of dicarboxylates, extracellular, EC 2.A.56.-.-
   H+ [extracellular space] + Fumarate [extracellular space] <-> H+ [cytosol] + Fumarate [cytosol]
   Genes: (AZKH_RS09450 and AZKH_RS25845 and AZKH_RS25145 and AZKH_RS18250 and AZKH_RS24305 and AZKH_RS26280) or AZKH_RS16595

2. Transport of succinate, extracellular, EC 2.A.56.-.-
   Succinate [extracellular space] + H+ [extracellular space] <-> Succinate [cytosol] + H+ [cytosol]
   Genes: (AZKH_RS09450 and AZKH_RS25845 and AZKH_RS25145 and AZKH_RS18250 and AZKH_RS24305 and AZKH_RS26280) or AZKH_RS16595

3. Lead (Pb+2) ABC transporter
   H2O [cytosol] + ATP [cytosol] + Pb [cytosol] -> ADP [cytosol] + Phosphate [cytosol] + H+ [cytosol] + Pb [extracellular space]
   Genes: AZKH_RS01145 and AZKH_RS15845 and AZKH_RS13390 and AZKH_RS00495

4. glycine transport in/out via proton symport, EC 2.A.3.1.-
   Glycine [extracellular space] + H+ [extracellular space] <-> Glycine [cytosol] + H+ [cytosol]
   Genes: AZKH_RS22875 and AZKH_RS25400

5. oligopeptide-transporting ATPase, EC 3.6.3.23, 3.A.1.5.-
   H2O [cytosol] + ATP [cytosol] + L-alanylglycine [extracellular space] -> ADP [cytosol] + Phosphate [cytosol] + H+ [cytosol] + L-alanylglycine [cytosol]
   Genes: AZKH_RS09060

6. Dipeptide transport via ABC system (ala-thr), EC 3.A.1.5.-
   H2O [cytosol] + ATP [cytosol] + ala-L-Thr-L [extracellular space] -> ADP [cytosol] + Phosphate [cytosol] + H+ [cytosol] + ala-L-Thr-L [cytosol]
   Genes: AZKH_RS09060

7. phosphate ABC transporter permease protein
   PPi [cytosol] + H+ [cytosol] -> PPi [extracellular space] + H+ [extracellular space]
   Genes: AZKH_RS03880

8. Dipeptide transport via ABC system (ala-glu), EC 3.A.1.5.-
   H2O [cytosol] + ATP [cytosol] + ala-L-glu-L [extracellular space] -> ADP [cytosol] + Phosphate [cytosol] + H+ [cytosol] + ala-L-glu-L [cytosol]
   Genes: AZKH_RS09060

9. salicin transport via PEP:Pyr PTS
   Phosphoenolpyruvate [cytosol] + Salicin [extracellular space] <-> Pyruvate [cytosol] + Salicin-6P [cytosol]
   Genes: AZKH_RS22490

10. Branched chain amino acid:H+ symporter (Leucine)
   H+ [extracellular space] + L-Leucine [extracellular space] <-> H+ [cytosol] + L-Leucine [cytosol]
   Genes: AZKH_RS19375

11. oligopeptide-transporting ATPase, EC 3.6.3.23, 3.A.1.5.-
   H2O [cytosol] + ATP [cytosol] + Cys-Gly [extracellular space] -> ADP [cytosol] + Phosphate [cytosol] + H+ [cytosol] + Cys-Gly [cytosol]
   Genes: AZKH_RS09060

12. transport of (r)-3-hydroxybutanoate [extraorganism-cytosol](passive)
   (R)-3-Hydroxybutanoate [extracellular space] <-> (R)-3-Hydroxybutanoate [cytosol]
   Genes: AZKH_RS09940

13. Ammonia transport via diffusion
   NH3 [extracellular space] <-> NH3 [cytosol]
   Genes: AZKH_RS16845 and AZKH_RS21925

14. hexanesulfonate transport via ABC system
   H2O [cytosol] + ATP [cytosol] + hexanesulfonate [extracellular space] -> ADP [cytosol] + Phosphate [cytosol] + H+ [cytosol] + hexanesulfonate [cytosol]
   Genes: AZKH_RS12900 and AZKH_RS07915 and AZKH_RS07920 and AZKH_RS12895

15. oligopeptide-transporting ATPase, EC 3.6.3.23, 3.A.1.5.-
   H2O [cytosol] + ATP [cytosol] + Gly-Met [extracellular space] -> ADP [cytosol] + Phosphate [cytosol] + H+ [cytosol] + Gly-Met [cytosol]
   Genes: AZKH_RS09060

16. Proline-specific permease
   H+ [extracellular space] + GABA [extracellular space] <-> H+ [cytosol] + GABA [cytosol]
   Genes: AZKH_RS15615

17. cytochrome oxidase bo3 (ubiquinol-8: 2.5 protons)
   0.5 O2 [cytosol] + 2.5 H+ [cytosol] + Ubiquinol-8 [cytosol] -> H2O [cytosol] + 2.5 H+ [extracellular space] + Ubiquinone-8 [cytosol]
   Genes: (AZKH_RS12230 and AZKH_RS12235 and AZKH_RS13070 and AZKH_RS13075) or (AZKH_RS23335 and AZKH_RS08960) or (AZKH_RS04230 and AZKH_RS04235 and AZKH_RS17200)

18. Hexadecanoate transport via proton symport
   H+ [extracellular space] + Palmitate [extracellular space] <-> H+ [cytosol] + Palmitate [cytosol]
   Genes: AZKH_RS21140

19. oligopeptide-transporting ATPase, EC 3.6.3.23, 3.A.1.5.-
   H2O [cytosol] + ATP [cytosol] + ala-L-asp-L [extracellular space] -> ADP [cytosol] + Phosphate [cytosol] + H+ [cytosol] + ala-L-asp-L [cytosol]
   Genes: AZKH_RS09060

20. Branched chain amino acid:H+ symporter (Isoleucine)
   H+ [extracellular space] + L-Isoleucine [extracellular space] <-> H+ [cytosol] + L-Isoleucine [cytosol]
   Genes: AZKH_RS19375

21. Gly-Phe ABC transporters, EC 3.A.1.5.-
   H2O [cytosol] + ATP [cytosol] + Gly-Phe [extracellular space] -> ADP [cytosol] + Phosphate [cytosol] + H+ [cytosol] + Gly-Phe [cytosol]
   Genes: AZKH_RS09060

22. D-serine transport via proton symport, EC 2.A.3.1.-
   H+ [extracellular space] + D-Serine [extracellular space] <-> H+ [cytosol] + D-Serine [cytosol]
   Genes: AZKH_RS22875 and AZKH_RS25400

23. SERt2, EC 2.A.42.-.-
   L-Serine [extracellular space] + H+ [extracellular space] <-> L-Serine [cytosol] + H+ [cytosol]
   Genes: AZKH_RS22875 and AZKH_RS25400

24. Gly-Cys ABC transporters, EC 3.A.1.5.-
   H2O [cytosol] + ATP [cytosol] + Gly-Cys [extracellular space] -> ADP [cytosol] + Phosphate [cytosol] + H+ [cytosol] + Gly-Cys [cytosol]
   Genes: AZKH_RS09060

25. oligopeptide-transporting ATPase, EC 3.6.3.23, 3.A.1.5.-
   H2O [cytosol] + ATP [cytosol] + Gly-Gln [extracellular space] -> ADP [cytosol] + Phosphate [cytosol] + H+ [cytosol] + Gly-Gln [cytosol]
   Genes: AZKH_RS09060

26. allantoin transport in via proton symport
   H+ [extracellular space] + Allantoin [extracellular space] <-> H+ [cytosol] + Allantoin [cytosol]
   Genes: AZKH_RS16525 and AZKH_RS22955 and AZKH_RS22990 and AZKH_RS23035

27. ATP phosphohydrolase (vitamin B12-importing), EC 3.6.3.33
   H2O [cytosol] + ATP [cytosol] + Vitamin B12r [extracellular space] -> ADP [cytosol] + Phosphate [cytosol] + H+ [cytosol] + Vitamin B12r [cytosol]
   Genes: AZKH_RS20590

28. D-alanine transport via proton symport, EC 2.A.3.1.-
   H+ [extracellular space] + D-Alanine [extracellular space] <-> H+ [cytosol] + D-Alanine [cytosol]
   Genes: (AZKH_RS22875 and AZKH_RS25400) or (AZKH_RS22875 and AZKH_RS25400)

29. cytosine transport in via proton symport
   H+ [extracellular space] + Cytosine [extracellular space] <-> H+ [cytosol] + Cytosine [cytosol]
   Genes: AZKH_RS25880 or (AZKH_RS16525 and AZKH_RS22955 and AZKH_RS22990 and AZKH_RS23035)

30. Thiamine transporter
   H+ [extracellular space] + Thiamin [extracellular space] <-> H+ [cytosol] + Thiamin [cytosol]
   Genes: AZKH_RS22990 and AZKH_RS22955 and AZKH_RS16525 and AZKH_RS23035

31. monosaccharide-transporting ATPase, EC 3.6.3.17
   H2O [cytosol] + ATP [cytosol] + Thyminose [extracellular space] -> ADP [cytosol] + Phosphate [cytosol] + H+ [cytosol] + Thyminose [cytosol]
   Genes: AZKH_RS13375

32. Inorganic phosphate transporter, EC 2.A.20.-.-
   Phosphate [cytosol] + H+ [cytosol] -> Phosphate [extracellular space] + H+ [extracellular space]
   Genes: AZKH_RS03880

33. ZN2t4
   Zn2+ [cytosol] + H+ [extracellular space] + K+ [extracellular space] <-> Zn2+ [extracellular space] + H+ [cytosol] + K+ [cytosol]
   Genes: AZKH_RS01990

34. Gly-Try ABC transporters, EC 3.A.1.5.-
   H2O [cytosol] + ATP [cytosol] + Gly-Tyr [extracellular space] -> ADP [cytosol] + Phosphate [cytosol] + H+ [cytosol] + Gly-Tyr [cytosol]
   Genes: AZKH_RS09060

35. Tetradecanoate transport via proton symport
   H+ [extracellular space] + Myristic acid [extracellular space] <-> H+ [cytosol] + Myristic acid [cytosol]
   Genes: AZKH_RS21140

36. cobalt transport in/out via permease (no H+)
   Co2+ [cytosol] <-> Co2+ [extracellular space]
   Genes: AZKH_RS05520 and AZKH_RS13480

37. chlorideion transport out via diffusion
   Cl- [cytosol] <-> Cl- [extracellular space]
   Genes: AZKH_RS08805

38. Transport of a-ketoglutarate, extracellular, EC 2.A.1.6.-
   2-Oxoglutarate [extracellular space] + H+ [extracellular space] <-> 2-Oxoglutarate [cytosol] + H+ [cytosol]
   Genes: AZKH_RS12145

39. oligopeptide-transporting ATPase, EC 3.6.3.23, 3.A.1.5.-
   H2O [cytosol] + ATP [cytosol] + Ala-Leu [extracellular space] -> ADP [cytosol] + Phosphate [cytosol] + H+ [cytosol] + Ala-Leu [cytosol]
   Genes: AZKH_RS09060

40. nitrate-transporting ATPase, EC 3.6.3.26, 7.3.2.e
   H2O [cytosol] + ATP [cytosol] + Nitrate [extracellular space] -> ADP [cytosol] + Phosphate [cytosol] + H+ [cytosol] + Nitrate [cytosol]
   Genes: AZKH_RS12905 and AZKH_RS24385

41. nitrate transport in via proton symport
   H+ [extracellular space] + Nitrate [extracellular space] <-> H+ [cytosol] + Nitrate [cytosol]
   Genes: AZKH_RS23160 and AZKH_RS04135 and AZKH_RS11385 and AZKH_RS11445

42. cadminum transport out via antiport
   H+ [extracellular space] + K+ [extracellular space] + Cd2+ [cytosol] <-> H+ [cytosol] + K+ [cytosol] + Cd2+ [extracellular space]
   Genes: AZKH_RS01990

43. ethanolamine transport in/out via proton symport, EC 2.A.3.5.-
   H+ [extracellular space] + Aminoethanol [extracellular space] <-> H+ [cytosol] + Aminoethanol [cytosol]
   Genes: AZKH_RS12810

44. cysteate transport via ABC system
   H2O [cytosol] + ATP [cytosol] + L-Cysteate [extracellular space] -> ADP [cytosol] + Phosphate [cytosol] + H+ [cytosol] + L-Cysteate [cytosol]
   Genes: AZKH_RS12900 and AZKH_RS07920 and AZKH_RS07915 and AZKH_RS12895

45. oligopeptide-transporting ATPase, EC 3.6.3.23
   H2O [cytosol] + ATP [cytosol] + gly-asp-L [extracellular space] -> ADP [cytosol] + Phosphate [cytosol] + H+ [cytosol] + gly-asp-L [cytosol]
   Genes: AZKH_RS09060

46. MOPS transport via ABC system
   H2O [cytosol] + ATP [cytosol] + MOPS [extracellular space] -> ADP [cytosol] + Phosphate [cytosol] + H+ [cytosol] + MOPS [cytosol]
   Genes: AZKH_RS12900 and AZKH_RS07915 and AZKH_RS07920 and AZKH_RS12895

47. Dipeptide transport via ABC system (gly-pro-L), EC 3.A.1.5.-
   H2O [cytosol] + ATP [cytosol] + gly-pro-L [extracellular space] -> ADP [cytosol] + Phosphate [cytosol] + H+ [cytosol] + gly-pro-L [cytosol]
   Genes: AZKH_RS09060

48. sulfate transport in via proton symport, EC 2.A.53.-.-
   Sulfate [extracellular space] + H+ [extracellular space] <-> Sulfate [cytosol] + H+ [cytosol]
   Genes: AZKH_RS06345

49. cytochrome-c oxidase (H+/e- = 2), EC 1.9.3.1
   0.5 O2 [cytosol] + 6 H+ [cytosol] + 2 Cytochrome c2+ [cytosol] <-> H2O [cytosol] + 4 H+ [extracellular space] + 2 Cytochrome c3+ [cytosol]
   Genes: AZKH_RS01735 and AZKH_RS18010 and AZKH_RS18030 and AZKH_RS18025 and AZKH_RS12760

50. D-ribose transport out via ABC system, EC 3.A.1.2.-
   H2O [cytosol] + ATP [cytosol] + D-Ribose [cytosol] -> ADP [cytosol] + Phosphate [cytosol] + H+ [cytosol] + D-Ribose [extracellular space]
   Genes: AZKH_RS13375

51. Gly-Leu ABC transporters, EC 3.A.1.5.-
   H2O [cytosol] + ATP [cytosol] + Gly-Leu [extracellular space] -> ADP [cytosol] + Phosphate [cytosol] + H+ [cytosol] + Gly-Leu [cytosol]
   Genes: AZKH_RS09060

52. O2 transport via diffusion
   O2 [extracellular space] <-> O2 [cytosol]

53. Vitamin ABC transport
   H2O [cytosol] + ATP [cytosol] + Vitamin B12 [extracellular space] -> ADP [cytosol] + Phosphate [cytosol] + H+ [cytosol] + Vitamin B12 [cytosol]
   Genes: AZKH_RS20590

54. Dipeptide transport via ABC system (gly-glu)
   H2O [cytosol] + ATP [cytosol] + gly-glu-L [extracellular space] -> ADP [cytosol] + Phosphate [cytosol] + H+ [cytosol] + gly-glu-L [cytosol]
   Genes: AZKH_RS09060

55. L-valine transport in via proton symport
   H+ [extracellular space] + L-Valine [extracellular space] <-> H+ [cytosol] + L-Valine [cytosol]
   Genes: AZKH_RS19375

56. oligopeptide-transporting ATPase, EC 3.6.3.23, 3.A.1.5.-
   H2O [cytosol] + ATP [cytosol] + Ala-Gln [extracellular space] -> ADP [cytosol] + Phosphate [cytosol] + H+ [cytosol] + Ala-Gln [cytosol]
   Genes: AZKH_RS09060

57. Uracil permease, EC 2.A.40.-.-
   H+ [extracellular space] + Uracil [extracellular space] <-> H+ [cytosol] + Uracil [cytosol]
   Genes: AZKH_RS16525 and AZKH_RS22955 and AZKH_RS22990 and AZKH_RS23035

58. Dipeptide transport via ABC system (met-ala), EC 3.A.1.5.-
   H2O [cytosol] + ATP [cytosol] + met-L-ala-L [extracellular space] -> ADP [cytosol] + Phosphate [cytosol] + H+ [cytosol] + met-L-ala-L [cytosol]
   Genes: AZKH_RS09060

59. Dipeptide transport via ABC system (gly-asn), EC 3.A.1.5.-
   H2O [cytosol] + ATP [cytosol] + gly-asn-L [extracellular space] -> ADP [cytosol] + Phosphate [cytosol] + H+ [cytosol] + gly-asn-L [cytosol]
   Genes: AZKH_RS09060

60. Octadecanoate transport via proton symport
   H+ [extracellular space] + ocdca [extracellular space] <-> H+ [cytosol] + ocdca [cytosol]
   Genes: AZKH_RS21140

61. oligopeptide-transporting ATPase, EC 3.6.3.23, 3.A.1.5.-
   H2O [cytosol] + ATP [cytosol] + Ala-His [extracellular space] -> ADP [cytosol] + Phosphate [cytosol] + H+ [cytosol] + Ala-His [cytosol]
   Genes: AZKH_RS09060

62. Maltose permease MAL31, EC 2.A.56.-.-
   H+ [extracellular space] + L-Malate [extracellular space] <-> H+ [cytosol] + L-Malate [cytosol]
   Genes: AZKH_RS16595

63. CO2 transporter via diffusion
   CO2 [extracellular space] <-> CO2 [cytosol]

64. transport of 4-hydroxybenzyl alcohol [extraorganism-cytosol](passive)
   4-Hydroxy-benzylalcohol [cytosol] -> 4-Hydroxy-benzylalcohol [extracellular space]

65. Copper transport via ABC system
   H2O [cytosol] + ATP [cytosol] + Cu2+ [extracellular space] -> ADP [cytosol] + Phosphate [cytosol] + Cu2+ [cytosol] + H+ [cytosol]
   Genes: AZKH_RS15845 and AZKH_RS13390 and AZKH_RS01145 and AZKH_RS15935 and AZKH_RS00495

66. Copper-transporting ATPase, EC 3.6.3.-, 3.6.3.4, 3.A.3.-.-
   H2O [cytosol] + ATP [cytosol] + Cu2+ [cytosol] -> ADP [cytosol] + Phosphate [cytosol] + Cu2+ [extracellular space] + H+ [cytosol]
   Genes: AZKH_RS13390 and AZKH_RS15845 and AZKH_RS15935 and AZKH_RS01145 and AZKH_RS00495

67. Mg2+-importing ATPase, EC 3.6.3.2, 7.2.2.m
   H2O [cytosol] + ATP [cytosol] + Mg [extracellular space] -> ADP [cytosol] + Phosphate [cytosol] + H+ [cytosol] + Mg [cytosol]

68. magnesium transport in/out via permease (no H+), EC 1.A.35.-.-
   Mg [cytosol] <-> Mg [extracellular space]
   Genes: AZKH_RS05520 and AZKH_RS13480

69. EX_pro_L_e
   L-Proline [cytosol] <-> L-Proline [extracellular space]
   Genes: AZKH_RS23005

70. L-proline transport in via proton symport
   H+ [extracellular space] + L-Proline [extracellular space] <-> H+ [cytosol] + L-Proline [cytosol]
   Genes: AZKH_RS23005

Genes: AZKH_RS09450, AZKH_RS25845, AZKH_RS25145, AZKH_RS18250, AZKH_RS24305, AZKH_RS26280, AZKH_RS16595, AZKH_RS01145, AZKH_RS15845, AZKH_RS13390, AZKH_RS00495, AZKH_RS22875, AZKH_RS25400, AZKH_RS09060, AZKH_RS03880, AZKH_RS22490, AZKH_RS15935, AZKH_RS19375, AZKH_RS09940, AZKH_RS16845, AZKH_RS21925, AZKH_RS12900, AZKH_RS07915, AZKH_RS07920, AZKH_RS12895, AZKH_RS15615, AZKH_RS12230, AZKH_RS12235, AZKH_RS13070, AZKH_RS13075, AZKH_RS23335, AZKH_RS08960, AZKH_RS04230, AZKH_RS04235, AZKH_RS17200, AZKH_RS21140, AZKH_RS16525, AZKH_RS22955, AZKH_RS22990, AZKH_RS23035, AZKH_RS20590, AZKH_RS25880, AZKH_RS13375, AZKH_RS01990, AZKH_RS23005, AZKH_RS05520, AZKH_RS13480, AZKH_RS08805, AZKH_RS12145, AZKH_RS12905, AZKH_RS24385, AZKH_RS12810, AZKH_RS23160, AZKH_RS04135, AZKH_RS11385, AZKH_RS11445, AZKH_RS06345, AZKH_RS01735, AZKH_RS18010, AZKH_RS18030, AZKH_RS18025, AZKH_RS12760

Subsystem: Transport